Organism: Rattus norvegicus (translated from human by orthology)
Evidence: text mining, prediction, high-throughput screens or automatic expansion of pathway diagrams; not curated as such by hand

Text-mined or predicted regulation:
- Nr3c1 induces transcription of [this gene product] [GEREDB; PMID 20885999]
- Sp1 (Transcription factor Sp1) induces transcription of [this gene product] [ExTRI; PMID 1320193]
- Transcription factors without a cited paper, each regulates transcription of [this gene product]: A0A0G2JSI8 [RegNetwork, TRED, DoRothEA confidence D]; A0A8I5ZJF5, A0A8I5ZW83, A6HRJ3, A6I0N3, Grhl2, Kdm5b, Klf6, Maz, Mbd3, Mnt, Nrf1, Relb, Smad3, Sox9, Srebf2, Thap1, Tp63, Zbtb7a, Zeb1 [ReMap, DoRothEA confidence D]; A0A8I5ZMQ8, Esr1, Foxa1, Foxp1, Hnf4a, Prdm14, Spi1, Zfp263 [PAZAR, DoRothEA confidence D]; Egr1, Ets1 [PAZAR, ReMap, DoRothEA confidence B]; Ep300 [ENCODE-distal]; Tfap2a [ARACNe-GTEx, ReMap, DoRothEA confidence C]; Tfap2c [HOCOMOCO, JASPAR, PAZAR, DoRothEA confidence C]

Target: A6KCU0
Identifier: A6KCU0